Folate biosynthesis in Candidatus Woesearchaeota archaeon

Genome GCA_016432305.1 (Other_Archaea); 1 of 9 orthologous groups present.

- FolP, Dihydropteroate synthase (COG0294; EC 2.5.1.15): HYS32_03455 (QQG38635.1, 111 aa)
Not found in this genome: FolE (COG0302), FolE2 (COG1469), NIF3 (COG0327), PhoA (COG1785), FolB (COG1539), FolK (COG0801), FolC (COG0285), FolA (COG0262)
